# Protein biosynthesis > translation elongation > eEF2 mRNA-translocation factor activity > regulatory eEF2 diphthamide-modification > diphthamide biosynthesis protein (DPH2)

Organism: Miscanthus sinensis
Source: MapMan bin assignment (PLAZA 5.0)

Genes assigned to this bin (4):
Misin16G011800, Misin19G216200, Misin01G011200, Misin15G021800

Identifier: 17.5.2.2.2
Parent bin: Protein biosynthesis > translation elongation > eEF2 mRNA-translocation factor activity > regulatory eEF2 diphthamide-modification
